Organism: Parapedobacter koreensis. Proteins placed by automatic annotation (unreviewed entries).

Sub-pathway: heme O from protoheme
Step 1 of 1: heme o synthase (EC 2.5.1.141). Genes: ctaB (SAMN05421740_108122, A0A1H7S6V2)
  heme b + (2E,6E)-farnesyl diphosphate + H2O = Fe(II)-heme o + diphosphate [RHEA:28070]

Pathway: heme O biosynthesis (porphyrin-containing compound metabolism) in Parapedobacter koreensis.
